Organism: Rattus norvegicus (translated from human by orthology)

Regulation collected from pathway and interaction resources:
- [this gene product] activates [this gene product] [HINT, HuRI, InnateDB, IntAct, Kinexus, NetPath, PhosphoSite, SIGNOR, dbPTM, iPTMnet; PMID 10880512, 14743216, 16824733, 19337385, 21123652, 26320862, 26455654, 27045108, 27109867, 28545134, 29057049, 29409752, 30026309, 30279485, 30344914, 30478312, 31265286, 31749904, 37673444, 25416956, 32296183, 18691976, 14638696, 24658576, 31350258, 17525332, 19369195]
- Nod2 inhibits (majority of sources) or activates [this gene product] [BioGRID, DOMINO, DeathDomain, HINT, HPRD, InnateDB, IntAct, KEGG, KEGG-MEDICUS, Macrophage, SIGNOR, SPIKE, Wang; PMID 11087742, 19592251, 15620648, 18775659, 19337385, 19464198, 22470564, 22665475, 16492792, 16552041, 16714539, 17054981, 19266573, 21931826, 22829933, 27812135, 19667203, 24790089, 35273242, 11894098, 15107016, 16203728, 17355968]
- A6K0W2 inhibits (majority of sources) or activates [this gene product] [DOMINO, DeathDomain, HINT, HPRD, InnateDB, IntAct, KEGG, KEGG-MEDICUS, Macrophage, SPIKE, Wang; PMID 10329646, 10224040, 11463746, 12459189, 17054981, 19337385, 22470564, 23300079, 29997244, 37398436, 19667203, 24958724, 10880512, 11894098, 15107016, 16189514]
- Xiap (E3 ubiquitin-protein ligase XIAP) activates [this gene product] [BioGRID, HINT, InnateDB, IntAct, KEGG, Wang; PMID 29452636, 32954645, 33460440, 19667203, 21931591, 22607974, 23818254, 30026309, 32707033, 35437868, 37673444, 38191507, 25416956, 31515488]
- Traf6 acts on [this gene product] [BioGRID, HINT, HPRD, InnateDB, Macrophage, SPIKE, Wang; PMID 18329614, 15691841, 16824733, 9642260, 10500182, 17947236, 8837778, 16189514]
- Birc2 activates [this gene product] [HINT, HPRD, InnateDB, IntAct, KEGG, SIGNOR, SPIKE, Wang; PMID 19464198, 21931591, 30026309, 9642260, 16189514]
- Traf2 activates (majority of sources) or inhibits [this gene product] [HINT, HPRD, InnateDB, IntAct, KEGG, SPIKE, Wang; PMID 21903422, 32707033, 9705938, 16713569]
- Fgr (Tyrosine-protein kinase Fgr) acts on [this gene product] [PhosphoSite; PMID 21123652, 24958724, 31113864]
- Card6 activates [this gene product] [DeathDomain, HINT, HPRD, InnateDB, KEGG, Wang; PMID 12775719, 16418290]
- Card9 activates [this gene product] [DeathDomain, InnateDB, KEGG, Wang; PMID 17486093, 17187069]
- Erbin inhibits [this gene product] [Macrophage; PMID 16203728, 16714539]
- Irak1 acts on [this gene product] [HINT, HPRD, InnateDB, PhosphoPoint, Wang; PMID 15691841, 16824733]
- A0A8I5ZN75 acts on [this gene product] [Macrophage; PMID 17947236]
- A0A8I5ZY85 activates [this gene product] [InnateDB, KEGG, Macrophage, Wang; PMID 15657077]
- A0A8I6A3Q1 acts on [this gene product] [Macrophage; PMID 17947236]
- A6J4J4 acts on [this gene product] [SPIKE; PMID 17525332]
- Lrrk2 activates [this gene product] [REACH, SIGNOR; PMID 27830463]
- Nlrc4 (NLR family CARD domain-containing protein 4) inhibits [this gene product] [Macrophage; PMID 15107016]
- Ube2n (Ubiquitin-conjugating enzyme E2 N) acts on [this gene product] [Macrophage; PMID 17947236]
- Znrf4 inhibits [this gene product] [SIGNOR; PMID 28656966]
- Signalling regulators without a cited paper, each activates [this gene product]: A0A0G2JVL4, A0A0G2K9L6, Cd40lg, Gdi1, Scyl1 [KEGG]; Myd88 [Wang]
- Signalling regulators without a cited paper, each activates (majority of sources) or inhibits [this gene product]: A0A8I6AL23 [KEGG, Wang]
- Signalling regulators without a cited paper, each inhibits [this gene product]: Mapk1 [Wang]
- Signalling regulators without a cited paper, each acts on [this gene product]: Src [iPTMnet]
- E2f4 induces transcription of [this gene product] [DoRothEA-A, HTRIdb, PAZAR, RegNetwork, TRED, DoRothEA confidence A; PMID 17531812]
- Nfkb1 induces transcription of [this gene product] [ARACNe-GTEx, RegNetwork, TRED, TRRUST, DoRothEA confidence A; PMID 19693652]
- Rela induces transcription of [this gene product] [ARACNe-GTEx, HOCOMOCO, TRRUST, DoRothEA confidence A; PMID 19693652]
- Binding partners, no direction known: Pycard [DeathDomain, InnateDB; PMID 14634131]

Target: A6IIB5
Identifier: A6IIB5